Organism: Monilinia laxa. Proteins placed by automatic annotation (unreviewed entries).

Sub-pathway: L-leucine from 3-methyl-2-oxobutanoate
Step 2 of 4: 3-isopropylmalate dehydratase (EC 4.2.1.33). Genes: EYC80_003274 (A0A5N6KD82)
  (2R,3S)-3-isopropylmalate = (2S)-2-isopropylmalate [RHEA:32287]
Step 3 of 4: 3-isopropylmalate dehydrogenase (EC 1.1.1.85). Genes: EYC80_002276 (A0A5N6K3G7)
  (2R,3S)-3-isopropylmalate + NAD(+) = 4-methyl-2-oxopentanoate + CO2 + NADH [RHEA:32271]

Pathway: L-leucine biosynthesis (amino-acid biosynthesis) in Monilinia laxa.
